Glutamate metabolism in Parabacteroides chartae DSM 24967
Subsystem of EMBL GEMs Parabacteroides chartae DSM 24967, a genome-scale metabolic model of Parabacteroides chartae DSM 24967. It holds 6 reactions and 7 genes.
The model file names no subsystems; reactions are grouped by the subsystem or pathway that their identifiers have in BiGG, VMH, KEGG or MetaCyc, so a group may be only a fragment of its pathway.

1. Glutaminase (GLUNpp), EC 6.3.5.5
   L-Glutamine + H2O → L-Glutamate + Ammonium  (periplasm)
   Genes: B5X57_RS10665 [WP_079683678_1]

2. Glutamine synthetase (GLNS), EC 6.3.1.2
   ATP + L-Glutamate + Ammonium → ADP + L-Glutamine + H+ + Phosphate  (cytosol)
   Genes: B5X57_RS10860 [WP_079683709_1]

3. Glutaminase (GLUN), EC 6.3.5.5
   L-Glutamine + H2O → L-Glutamate + Ammonium  (cytosol)
   Genes: B5X57_RS08365 [WP_079683261_1]

4. Glutamate dehydrogenase  NAD (GLUDxi), EC 1.4.1.4
   L-Glutamate + H2O + NAD+ → 2-Oxoglutarate + H+ + NADH + Ammonium  (cytosol)
   Genes: B5X57_RS10540 [WP_079683655_1]

5. Glutamate dehydrogenase (NADP) (GLUDy), EC 1.4.1.4
   L-Glutamate + H2O + NADP+ ⇌ 2-Oxoglutarate + H+ + NADPH + Ammonium  (cytosol)
   Genes: gdhA [WP_079683410_1] or B5X57_RS10540 [WP_079683655_1]

6. Glutamate synthase (NADPH) (GLUSy), EC 1.4.1.13
   2-Oxoglutarate + L-Glutamine + H+ + NADPH → 2 L-Glutamate + NADP+  (cytosol)
   Genes: gltB [WP_079682763_1] and gltD [WP_079682764_1]

Genes: B5X57_RS10860, B5X57_RS10540, gdhA, B5X57_RS08365, B5X57_RS10665, gltB, gltD